Organism: Thermoanaerobacterium aotearoense SCUT27. Proteins placed by automatic annotation (unreviewed entries).

Sub-pathway: ppGpp from GTP
Step 1 of 2: GTP diphosphokinase (EC 2.7.6.5). Genes: V518_1381 (W9E8S2)
  GTP + ATP = guanosine 3'-diphosphate 5'-triphosphate + AMP [RHEA:22088]

Pathway: ppGpp biosynthesis (purine metabolism) in Thermoanaerobacterium aotearoense SCUT27.
